# Mismatch repair - Mycolicibacterium smegmatis MC2 155
KEGG pathway msm03430
Organism: Mycolicibacterium smegmatis MC2 155 (Prokaryotes > Bacteria > Actinomycetota > Mycolicibacterium)
The steps and any description are KEGG's general ones. This genome's genes are matched to them by orthology.
Class: Genetic Information Processing > Replication and repair

DNA mismatch repair (MMR) is a highly conserved biological pathway that plays a key role in maintaining genomic stability. MMR corrects DNA mismatches generated during DNA replication, thereby preventing mutations from becoming permanent in dividing cells. MMR also suppresses homologous recombination and was recently shown to play a role in DNA damage signaling. Defects in MMR are associated with genome-wide instability, predisposition to certain types of cancer including HNPCC, resistance to certain chemotherapeutic agents, and abnormalities in meiosis and sterility in mammalian systems. The Escherichia coli MMR pathway has been extensively studied and is well characterized. In E. coli, the mismatch-activated MutS-MutL-ATP complex licenses MutH to incise the nearest unmethylated GATC sequence. UvrD and an exonuclease generate a gap. This gap is filled by pol III and DNA ligase. The GATC sites are then methylated by Dam. Several human MMR proteins have been identified based on their homology to E. coli MMR proteins. These include human homologs of MutS and MutL. Although E. coli MutS and MutL proteins are homodimers, human MutS and MutL homologs are heterodimers. The role of hemimethylated dGATC sites as a signal for strand discrimination is not conserved from E. coli to human. Human MMR is presumed to be nick-directed in vivo, and is thought to discriminate daughter and template strands using a strand-specific nick.

## Genes
- dnaN (MSMEG_0001): DNA polymerase III, beta subunit [K02338; EC 2.7.7.7]
- MSMEG_1943: ATP-dependent DNA helicase [K03657; EC 5.6.2.4]
- MSMEG_1952: ATP-dependent DNA helicase [K03657; EC 5.6.2.4]
- ligA (MSMEG_2362): DNA ligase, NAD-dependent [K01972; EC 6.5.1.2]
- MSMEG_3178: DNA polymerase III alpha subunit [K02337; EC 2.7.7.7]
- MSMEG_4259: DNA polymerase III, epsilon subunit [K02342; EC 2.7.7.7]
- MSMEG_4572: DNA polymerase III, delta subunit [K02340; EC 2.7.7.7]
- MSMEG_4701: single-strand binding protein [K03111]
- xseA (MSMEG_5226): exodeoxyribonuclease VII, large subunit [K03601; EC 3.1.11.6]
- xseB (MSMEG_5227): exodeoxyribonuclease VII, small subunit [K03602; EC 3.1.11.6]
- pcrA (MSMEG_5534): ATP-dependent DNA helicase PcrA [K03657; EC 5.6.2.4]
- MSMEG_6153: DNA polymerase III subunit delta [K02341; EC 2.7.7.7]
- MSMEG_6275: DNA polymerase III subunit epsilon [K02342; EC 2.7.7.7]
- MSMEG_6285: DNA polymerase III gamma/tau subunit [K02343; EC 2.7.7.7]
- MSMEG_6896: single-stranded DNA-binding protein [K03111]
